Glutathione metabolism in Paraburkholderia fungorum
Subsystem of Paraburkholderia_fungorum_MAG_07_testmultiplegenomes (TheMEMOLab/SalmonMicrobialGenomeAtlas_SMGA), a genome-scale metabolic model of Paraburkholderia fungorum. It holds 5 reactions and 16 genes.
The model file names no subsystems; reactions are grouped by the subsystem or pathway that their identifiers have in BiGG, VMH, KEGG or MetaCyc, so a group may be only a fragment of its pathway.

1. glutathione hydrogen peroxide oxidoreductase, EC 1.11.1.9
   Hydrogen peroxide + 2 Reduced glutathione => 2 H2O + Oxidized glutathione  (cytosol)
   Genes: Paraburkholderia_fungorum_MAG_07__testmultiplegenomes.RAST.CDS.1541 or Paraburkholderia_fungorum_MAG_07__testmultiplegenomes.RAST.CDS.2191

2. glutathione gamma glutamylaminopeptidase, EC 2.3.2.2, 3.4.19.13
   H2O + Reduced glutathione <=> L-Glutamate + Cys Gly  (cytosol)
   Genes: Paraburkholderia_fungorum_MAG_07__testmultiplegenomes.RAST.CDS.4647 or Paraburkholderia_fungorum_MAG_07__testmultiplegenomes.RAST.CDS.5091 or Paraburkholderia_fungorum_MAG_07__testmultiplegenomes.RAST.CDS.5563 or Paraburkholderia_fungorum_MAG_07__testmultiplegenomes.RAST.CDS.6391 or Paraburkholderia_fungorum_MAG_07__testmultiplegenomes.RAST.CDS.6618

3. L cysteinylglycine dipeptidase, EC 3.4.11.1, 3.4.11.2, 3.4.11.23
   H2O + Cys Gly <=> Glycine + L-Cysteine  (cytosol)
   Genes: (Paraburkholderia_fungorum_MAG_07__testmultiplegenomes.RAST.CDS.578 or Paraburkholderia_fungorum_MAG_07__testmultiplegenomes.RAST.CDS.2173) or Paraburkholderia_fungorum_MAG_07__testmultiplegenomes.RAST.CDS.7070 or Paraburkholderia_fungorum_MAG_07__testmultiplegenomes.RAST.CDS.821 or Paraburkholderia_fungorum_MAG_07__testmultiplegenomes.RAST.CDS.9243 or Paraburkholderia_fungorum_MAG_07__testmultiplegenomes.RAST.CDS.8913 or Paraburkholderia_fungorum_MAG_07__testmultiplegenomes.RAST.CDS.7070

4. L glutamate L cysteine gamma ligase ADP forming, EC 6.3.2.2
   ATP + L-Glutamate + L-Cysteine => H+ + ADP + Phosphate + Gamma-L-Glutamyl-L-cysteine  (cytosol)
   Genes: Paraburkholderia_fungorum_MAG_07__testmultiplegenomes.RAST.CDS.4081 or Paraburkholderia_fungorum_MAG_07__testmultiplegenomes.RAST.CDS.884

5. gamma L glutamyl L cysteine glycine ligase ADP forming, EC 6.3.2.3
   ATP + Glycine + Gamma-L-Glutamyl-L-cysteine => H+ + ADP + Phosphate + Reduced glutathione  (cytosol)
   Genes: Paraburkholderia_fungorum_MAG_07__testmultiplegenomes.RAST.CDS.5815

Genes: Paraburkholderia_fungorum_MAG_07__testmultiplegenomes.RAST.CDS.1541, Paraburkholderia_fungorum_MAG_07__testmultiplegenomes.RAST.CDS.2191, Paraburkholderia_fungorum_MAG_07__testmultiplegenomes.RAST.CDS.4647, Paraburkholderia_fungorum_MAG_07__testmultiplegenomes.RAST.CDS.5091, Paraburkholderia_fungorum_MAG_07__testmultiplegenomes.RAST.CDS.5563, Paraburkholderia_fungorum_MAG_07__testmultiplegenomes.RAST.CDS.6391, Paraburkholderia_fungorum_MAG_07__testmultiplegenomes.RAST.CDS.6618, Paraburkholderia_fungorum_MAG_07__testmultiplegenomes.RAST.CDS.5815, Paraburkholderia_fungorum_MAG_07__testmultiplegenomes.RAST.CDS.4081, Paraburkholderia_fungorum_MAG_07__testmultiplegenomes.RAST.CDS.884, Paraburkholderia_fungorum_MAG_07__testmultiplegenomes.RAST.CDS.578, Paraburkholderia_fungorum_MAG_07__testmultiplegenomes.RAST.CDS.2173, Paraburkholderia_fungorum_MAG_07__testmultiplegenomes.RAST.CDS.7070, Paraburkholderia_fungorum_MAG_07__testmultiplegenomes.RAST.CDS.821, Paraburkholderia_fungorum_MAG_07__testmultiplegenomes.RAST.CDS.9243, Paraburkholderia_fungorum_MAG_07__testmultiplegenomes.RAST.CDS.8913